D-xylose degradation in Lodderomyces metapsilosis

Class: Carbohydrate metabolism. Proteins placed by automatic annotation (unreviewed entries).

Member: D-xylose reductase (NADPH) (EC 1.1.1.431); D-xylose reductase [NAD(P)H] (EC 1.1.1.307); D-xylose reductase (NADH) (EC 1.1.1.430). Genes: I9W82_005368 (A0A8H7Z9G9)
  xylitol + NADP(+) = D-xylose + NADPH + H(+) [RHEA:27445]
  xylitol + NAD(+) = D-xylose + NADH + H(+) [RHEA:27441]
